AMP biosynthesis via de novo pathway in Malus domestica

Class: Purine metabolism. Proteins placed by automatic annotation (unreviewed entries).

Sub-pathway: AMP from IMP
Step 1 of 2: adenylosuccinate synthase (EC 6.3.4.4). Genes: PURA (DVH24_016687, A0A498HWE0), PURA (DVH24_034455, A0A498IZ03), PURA (DVH24_009894, A0A498JNP9)
  IMP + L-aspartate + GTP = N(6)-(1,2-dicarboxyethyl)-AMP + GDP + phosphate + 2 H(+) [RHEA:15753]

Not placed at a step:
Other members. Genes: DVH24_001041 (A0A498K0A8)
